Gluconeogenesis in Polaribacter MED152

Genome GCF_000152945.2 (Bacteroidota); 3 of 6 orthologous groups present.

- PckA, Phosphoenolpyruvate carboxykinase, ATP-dependent (COG1866; EC 4.1.1.49): MED152_RS11680 (WP_015482095.1, 536 aa)
  oxaloacetate + ATP = phosphoenolpyruvate + ADP + CO2
- Fbp, Fructose-1,6-bisphosphatase (COG0158; EC 3.1.3.11): MED152_RS07740 (WP_015481307.1, 336 aa)
  beta-D-fructose 1,6-bisphosphate + H2O = beta-D-fructose 6-phosphate + phosphate
- SuhB, Archaeal fructose-1,6-bisphosphatase (COG0483; EC 3.1.3.11): MED152_RS06860 (WP_015481134.1, 271 aa)
  beta-D-fructose 1,6-bisphosphate + H2O = beta-D-fructose 6-phosphate + phosphate
Not found in this genome: PpsA (COG0574), PckG (COG1274), FbpC (COG3855)
